urea cycle

Organism: Ananas comosus
Source: PineappleCyc enzyme list, placed on PMN pathways by enzyme name (computationally predicted pathway/genome database)

Identifier: PWY-4984
Synonyms: Krebs ornithine cycle; Krebs-Henseleit cycle
Pathway class: Nitrogen Compound Metabolism
Evidence in the reference record: computational

Summary (from the reference record of this pathway):
General background: L-arginine is an essential protein amino acid which is involved in a variety of vital cellular and developmental functions and is metabolized in several pathways, e.g. in the urea cycle (this pathway). Arginine contributes to the biosynthesis of polyamines (compare superpathway of polyamine biosynthesis), represents a storage and transport form of nitrogen and is a precursor for the formation of the signaling molecule nitric oxide (NO) (see citrulline-nitric oxide cycle) [PMID 13958361]. It has been shown that in plants arginine embodies the highest amount of free amino acid nitrogen which can reach up to 50% in developing seedlings [PMID 16666818]. In this cycle urea is formed from two amino groups stemming from arginine and ammonia. In comparison to ammonia urea is a rather nontoxic compound and may serve as storage compound for recyclable nitrogen. About the pathway: Most but not all enzymes involved in the urea cycle have been characterized in plants. While information about argininosuccinate synthase and carbamoyl phosphate synthase (ammonia) remains sparse the three residual enzymes, ornithine carbamoyltransferase, argininosuccinate lyase and arginase have been distinguished in Arabidopsis thaliana. The cDNA encoding for ornithine carbamoyltransferase (OTC) catalyzing the formation of citrulline has been identified from a T-DNA-tagged mutant [PMID 10561504] and the argininosuccinate lyase, the enzyme that reversibly converts argininosuccinate to arginine and fumarate has been partially purified from Arabidopsis [PMID 17651442]. The last step in the pathway the hydrolyzation of arginine to form ornithine under the liberation of urea is catalyzed by arginase. The enzymatic activity has bee confirmed by functional complementation of an arginase-deficient yeast mutant [PMID 7770544]. Arginase has been localized to mitochondria in soybean [PMID 10787060] which is also expected to be the case for other plants. Therefore arginine must enter the mitochondrion for further metabolization (e.g. arginase), and the resulting ornithine is exported from this organelle indicating the existence of amino acid transporters involved in the pathway. Recently mitochondrial transporters specific for arginine have been found and characterized in Arabidopsis supporting the current view of the pathway [PMID 16730327].

Reactions in order:
1. 2 ATP + hydrogen carbonate + ammonium => 2 ADP + phosphate + carbamoyl phosphate + 2 H+ (EC 6.3.4.16; RXN-13202)
   enzyme: ammonia-dependent carbamoyl-phosphate synthase, encoded by Aco005858, Aco027278, Aco010178, Aco007091
2. L-ornithine + carbamoyl phosphate <=> H+ + L-citrulline + phosphate (EC 2.1.3.3; ORNCARBAMTRANSFER-RXN)
   enzyme: ornithine carbamoyltransferase, encoded by Aco012775
   follows step 5
3. L-aspartate + L-citrulline + ATP => H+ + L-arginino-succinate + diphosphate + AMP (EC 6.3.4.5; ARGSUCCINSYN-RXN)
   enzyme: argininosuccinate synthase, encoded by Aco003488, Aco006377, Aco008081
4. L-arginino-succinate => L-arginine + fumarate (EC 4.3.2.1; ARGSUCCINLYA-RXN)
   enzyme: argininosuccinate lyase, encoded by Aco001791
5. H2O + L-arginine => urea + L-ornithine (EC 3.5.3.1; ARGINASE-RXN)
   enzyme: arginase, encoded by Aco014066

Genes (10): Aco005858, Aco027278, Aco010178, Aco007091, Aco012775, Aco003488, Aco006377, Aco008081, Aco001791, Aco014066
